Organism: Paenilisteria weihenstephanensis. Proteins placed by automatic annotation (unreviewed entries).

Other members. Genes: UE46_15115 (A0A1S7FXU9)

Pathway: alginate biosynthesis (glycan biosynthesis) in Paenilisteria weihenstephanensis.
